A KEGG organism pathway
Organism: Pseudomonas oryziphila (Prokaryotes > Bacteria > other Gammaproteobacteria > Pseudomonas)
Genes are placed on KEGG's reference pathway by orthology. The organism may not use every step.

## Reactions
  Daidzin => Daidzein. Daidzin + H2O <=> Daidzein + beta-D-Glucose (R13051, EC 3.2.1.21). Catalysed by beta-glucosidase: bglX (EJA05_05475).
  Genistin => Genistein. Genistin + H2O <=> Genistein + beta-D-Glucose (R13052, EC 3.2.1.21). Catalysed by beta-glucosidase: bglX.
  Isoquercitrin => Quercetin. Isoquercitrin + H2O <=> Quercetin + beta-D-Glucose (R13065, EC 3.2.1.21). Catalysed by beta-glucosidase: bglX.
  Naringenin 7-O-beta-D-glucoside => Naringenin. Naringenin 7-O-beta-D-glucoside + H2O <=> Naringenin + beta-D-Glucose (R13081, EC 3.2.1.21). Catalysed by beta-glucosidase: bglX.

Name of this pathway: Degradation of flavonoids - Pseudomonas oryziphila
KEGG pathway pory00946
Class: Metabolism > Biosynthesis of other secondary metabolites

Flavonoids are polyphenolic compounds with the C6-C3-C6 skeleton structure. Natural flavonoids, including their O-glycoside and C-glycoside forms, are synthesized as plant secondary metabolites and thus ubiquitously found in foods of plant origin. Because of the potential health benefits of dietary flavonoids, there has been much interest in characterizing the involvement of gut microbiome and identifying key metabolites and their interactions. For example, equol metabolized from soy products is known to have estrogenic activity.
